One subsystem of Gut microbiome atlas model msp_0561, a genome-scale metabolic model of unclassified Lachnospiraceae (metagenomic species pangenome msp_0561): 4 reactions.
The model file names no subsystems; reactions are grouped by the subsystem or pathway that their identifiers have in BiGG, VMH, KEGG or MetaCyc, so a group may be only a fragment of its pathway.

reaction | equation | compartment | EC | gene rule | PMID
3beta-Hydroxyandrost-5-en-17-one 3-sulfate sulfohydrolase | H2O + Dehydroepiandrosterone sulfate -> Sulfate + H+ + DHA | cytosol | 3.1.6.2 | - | -
Cholesterol-sulfate sulfohydrolase | Sulfate + Cholesterol <-> H2O + Cholesterol sulfate | cytosol | 3.1.6.2 | - | -
Pregnenolone-sulfate sulfohydrolase | Sulfate + Pregnenolone <-> H2O + Pregnenolone sulfate | cytosol | 3.1.6.2 | - | -
Estrone 3-sulfate sulfohydrolase | H2O + Estrone 3-sulfate -> Sulfate + H+ + Estrone | cytosol | 3.1.6.1 | - | -

Subsystem: Steroid hormone biosynthesis